A KEGG organism pathway
Organism: Corynebacterium qintianiae (Prokaryotes > Bacteria > Actinomycetota > Corynebacterium)
Genes are placed on KEGG's reference pathway by orthology. The organism may not use every step.

[Genes]
- G7Y29_04845: D-alanine--D-alanine ligase [K01921; EC 6.3.2.4]
- alr (G7Y29_01870): alanine racemase [K01775; EC 5.1.1.1]
- G7Y29_07305: UDP-N-acetylmuramoyl-tripeptide--D-alanyl-D-alanine ligase [K01929; EC 6.3.2.10]
- G7Y29_07300: phospho-N-acetylmuramoyl-pentapeptide-transferase [K01000; EC 2.7.8.13]
- G7Y29_07285: UDP-N-acetylglucosamine--N-acetylmuramyl-(pentapeptide) pyrophosphoryl-undecaprenol N-acetylglucosamine transferase [K02563; EC 2.4.1.227]

This pathway is Vancomycin resistance - Corynebacterium qintianiae.
KEGG pathway cqn01502
Class: Human Diseases > Drug resistance: antimicrobial

Vancomycin (VCM) is a glycopeptide antibiotic agent that inhibits the synthesis of peptidolgycan in the production of bacterial cell walls. It is active in most Gram-positive bacteria and acts by binding to the D-Ala-D-Ala C-terminus of pentapeptide, thus blocking the addition of subunits to the peptidoglycan backbone. The resistance to VCM was first described among enterococci in the late 1980s in Europe. Subsequently, vancomycin-resistant enteococci (VRE) have been observed in many countries. The genes encoding resistance are carried on plasmids that can tranfer themselves from cell to cell and on tranponsons that can jump from plamids to the chromosome. Up to now, at least six resistance operon types are characterized, namely VanA, VanB, VanC, VanD, VanE and VanG. The VanA and VanB operons are detected on plasmids or in the chromosome, whereas the rest are found in the chromosome. In addition, Streptomyces, which is non-pathogenic, non-glycopeptide-producing actinomycete, also shows high-level resistance to VCM. In Streptomyces, novel genes (vanK and vanJ) are characterized with no counterparts found in the resistance clusters of pathogenic bacteria. The expression of vancomycin resistance pathway is induced by the VanS-VanR two component system, and D-Ala-D-Lac or D-Ala-D-Ser dipsipeptides are formed in place of D-Ala-D-Ala dipeptide. Thus, VCM cannot bind to pentadepsipeptide[D-Lac] or pentadepsipeptide[D-Ser]. The D-Ala-D-Lac variation shows high levels of resistance to VCM, especially in VanA type, wheras the D-Ala-D-Ser variation shows low levels of resistance. The modified pepidoglycan can interact with cross-linking enzymes (PBPs), thus cell wall is successfully formed.
